Cysteine and methionine metabolism - Rothia terrae
KEGG pathway rter00270
Organism: Rothia terrae (Prokaryotes > Bacteria > Actinomycetota > Rothia)
Derived from the reference map by orthology, which does not show that the pathway is active here.
Class: Metabolism > Amino acid metabolism

[Methionine biosynthesis, aspartate => homoserine => methionine (module M00017, complete in this genome)]
1) L-Aspartate => 4-Phospho-L-aspartate. ATP + L-Aspartate <=> ADP + 4-Phospho-L-aspartate (R00480, EC 2.7.2.4). Catalysed by aspartate kinase: IDM49_10180.
2) 4-Phospho-L-aspartate => L-Aspartate 4-semialdehyde. L-Aspartate 4-semialdehyde + Orthophosphate + NADP+ <=> 4-Phospho-L-aspartate + NADPH + H+ (R02291, EC 1.2.1.11). Catalysed by aspartate-semialdehyde dehydrogenase: asd (IDM49_02945).
3) L-Aspartate 4-semialdehyde <=> L-Homoserine. L-Homoserine + NAD+ <=> L-Aspartate 4-semialdehyde + NADH + H+ (R01773, EC 1.1.1.3). Catalysed by homoserine dehydrogenase: IDM49_04580. Alternatively: L-Homoserine + NADP+ <=> L-Aspartate 4-semialdehyde + NADPH + H+ (R01775, EC 1.1.1.3). Catalysed by homoserine dehydrogenase: IDM49_04580.
4) L-Homoserine <=> O-Succinyl-L-homoserine. Succinyl-CoA + L-Homoserine <=> CoA + O-Succinyl-L-homoserine (R01777, EC 2.3.1.46). Catalysed by homoserine O-acetyltransferase/O-succinyltransferase: IDM49_08585.
5) O-Succinyl-L-homoserine => L-Cystathionine. O-Succinyl-L-homoserine + L-Cysteine <=> L-Cystathionine + Succinate (R03260, EC 2.5.1.48). Catalysed by cystathionine gamma-synthase: IDM49_09800.
6) From the product of step 3: L-Homoserine => O-Phospho-L-homoserine. ATP + L-Homoserine <=> ADP + O-Phospho-L-homoserine (R01771, EC 2.7.1.39). Catalysed by homoserine kinase: IDM49_04590.
7) O-Phospho-L-homoserine => L-Cystathionine. Reaction R13363. No gene is listed for this step.
8) L-Cystathionine => L-Homocysteine. L-Cystathionine + H2O <=> L-Homocysteine + Ammonia + Pyruvate (R01286, EC 4.4.1.13). Catalysed by cysteine-S-conjugate beta-lyase: IDM49_10365.
9) L-Homocysteine => L-Methionine. 5-Methyltetrahydropteroyltri-L-glutamate + L-Homocysteine <=> Tetrahydropteroyltri-L-glutamate + L-Methionine (R04405, EC 2.1.1.14). Catalysed by 5-methyltetrahydropteroyltriglutamate--homocysteine methyltransferase: IDM49_10425, IDM49_10435.

[Cysteine biosynthesis, serine => cysteine (module M00021, complete in this genome)]
1) L-Serine <=> O-Acetyl-L-serine. L-Serine + Acetyl-CoA <=> O-Acetyl-L-serine + CoA (R00586, EC 2.3.1.30). Catalysed by serine O-acetyltransferase: cysE (IDM49_05250).
2) O-Acetyl-L-serine + Hydrogen sulfide => L-Cysteine. O-Acetyl-L-serine + Hydrogen sulfide <=> L-Cysteine + Acetate (R00897, EC 2.5.1.47). Catalysed by cysteine synthase: cysK (IDM49_05255).

[Cysteine biosynthesis, methionine => cysteine (module M00609, partly present)]
1) L-Methionine => S-Adenosyl-L-methionine. Orthophosphate + Diphosphate + S-Adenosyl-L-methionine <=> ATP + L-Methionine + H2O (R00177, EC 2.5.1.6). Catalysed by S-adenosylmethionine synthetase: IDM49_06165.
2) S-Adenosyl-L-methionine => S-Adenosyl-L-homocysteine. Reaction R10404. No gene is listed for this step.
3) S-Adenosyl-L-homocysteine => S-Ribosyl-L-homocysteine. S-Adenosyl-L-homocysteine + H2O <=> S-Ribosyl-L-homocysteine + Adenine (R00194, EC 3.2.2.9). Catalysed by adenosylhomocysteine nucleosidase: mtnN (IDM49_08300).
4) S-Ribosyl-L-homocysteine => L-Homocysteine. S-Ribosyl-L-homocysteine <=> (S)-4,5-Dihydroxypentane-2,3-dione + L-Homocysteine (R01291, EC 4.4.1.21). Catalysed by S-ribosylhomocysteine lyase: IDM49_08295.
5) L-Homocysteine => L-Cystathionine. Reaction R10305. No gene is listed for this step.
6) L-Cystathionine <=> L-Cysteine. Reaction R01001. No gene is listed for this step.

[Further reactions]
  5'-Methylthioadenosine => 5-Methylthio-D-ribose. 5'-Methylthioadenosine + H2O <=> Adenine + 5-Methylthio-D-ribose (R01401, EC 3.2.2.9). Catalysed by adenosylhomocysteine nucleosidase: mtnN.
  5'-Methylthioadenosine => S-Methyl-5-thio-D-ribose 1-phosphate. 5'-Methylthioadenosine + Orthophosphate <=> Adenine + S-Methyl-5-thio-D-ribose 1-phosphate (R01402, EC 2.4.2.28). Catalysed by purine-nucleoside/S-methyl-5'-thioadenosine phosphorylase / adenosine deaminase: IDM49_07515.
  S-Adenosyl-L-methionine => S-Adenosyl-L-homocysteine. S-Adenosyl-L-methionine + DNA cytosine <=> S-Adenosyl-L-homocysteine + 5-Methylcytosine in DNA (R04858, EC 2.1.1.37). Catalysed by DNA (cytosine-5)-methyltransferase 1: dcm (IDM49_00655).
  Methanethiol => L-Methionine. O-Acetyl-L-homoserine + Methanethiol <=> L-Methionine + Acetate (R00651, EC 2.5.1.49). Catalysed by O-acetylhomoserine (thiol)-lyase: IDM49_08590.
  L-Homoserine => O-Acetyl-L-homoserine. Acetyl-CoA + L-Homoserine <=> CoA + O-Acetyl-L-homoserine (R01776, EC 2.3.1.31). Catalysed by homoserine O-acetyltransferase/O-succinyltransferase: IDM49_08585.
  O-Acetyl-L-homoserine => L-Homocysteine. O-Acetyl-L-homoserine + Hydrogen sulfide <=> L-Homocysteine + Acetate (R01287, EC 2.5.1.49). Catalysed by O-acetylhomoserine (thiol)-lyase: IDM49_08590.
  O-Acetyl-L-homoserine => L-Homocysteine. O-Acetyl-L-homoserine + Thiosulfate + Thioredoxin + H+ <=> L-Homocysteine + Sulfite + Thioredoxin disulfide + Acetate (R02026). Catalysed by cystathionine gamma-synthase: IDM49_09800; O-acetylhomoserine (thiol)-lyase: IDM49_08590.
  O-Acetyl-L-homoserine => L-Cystathionine. O-Acetyl-L-homoserine + L-Cysteine <=> L-Cystathionine + Acetate (R03217, EC 2.5.1.48). Catalysed by cystathionine gamma-synthase: IDM49_09800.
  O-Succinyl-L-homoserine => 2-Oxobutanoate. O-Succinyl-L-homoserine + H2O <=> 2-Oxobutanoate + Succinate + Ammonia (R00999, EC 2.5.1.48). Catalysed by cystathionine gamma-synthase: IDM49_09800.
  2-Oxobutanoate <=> (S)-2-Aminobutanoate. (S)-2-Aminobutanoate + 2-Oxoglutarate <=> 2-Oxobutanoate + L-Glutamate (R10991, EC 2.6.1.42). Catalysed by branched-chain amino acid aminotransferase: IDM49_04900.
  O-Succinyl-L-homoserine => L-Homocysteine. O-Succinyl-L-homoserine + Hydrogen sulfide <=> L-Homocysteine + Succinate (R01288, EC 2.5.1.48). Catalysed by cystathionine gamma-synthase: IDM49_09800.
  L-Cysteine <=> Pyruvate. L-Cysteine + H2O <=> Hydrogen sulfide + Pyruvate + Ammonia (R00782, EC 4.4.1.13). Catalysed by cysteine-S-conjugate beta-lyase: IDM49_10365.
  3-Sulfino-L-alanine => 3-Sulfinylpyruvate. 3-Sulfino-L-alanine + 2-Oxoglutarate <=> 3-Sulfinylpyruvate + L-Glutamate (R02619, EC 2.6.1.1). Catalysed by aspartate aminotransferase: IDM49_03015.
  Mercaptopyruvate => 3-Mercaptolactate. 3-Mercaptolactate + NAD+ <=> Mercaptopyruvate + NADH + H+ (R03104, EC 1.1.1.27). Catalysed by L-lactate dehydrogenase: IDM49_06470.
  Mercaptopyruvate => Pyruvate. Mercaptopyruvate + Thioredoxin <=> Hydrogen sulfide + Pyruvate + Thioredoxin disulfide (R03105, EC 2.8.1.2). Catalysed by thiosulfate/3-mercaptopyruvate sulfurtransferase: IDM49_01730.
  L-Cysteine <=> Mercaptopyruvate. L-Cysteine + 2-Oxoglutarate <=> Mercaptopyruvate + Glutamate (R00896, EC 2.6.1.1). Catalysed by aspartate aminotransferase: IDM49_03015.
  L-Cysteate <=> 3-Sulfopyruvate. L-Cysteate + 2-Oxoglutarate <=> 3-Sulfopyruvate + L-Glutamate (R02433, EC 2.6.1.1). Catalysed by aspartate aminotransferase: IDM49_03015.
  L-Cystine => Thiocysteine. L-Cystine + H2O <=> Pyruvate + Ammonia + Thiocysteine (R02408, EC 4.4.1.13). Catalysed by cysteine-S-conjugate beta-lyase: IDM49_10365.
  L-Serine => Dehydroalanine. L-Serine <=> Dehydroalanine + H2O (R00590, EC 4.3.1.17). Catalysed by L-serine dehydratase: IDM49_03180, IDM49_04210.
  O-Phospho-L-serine <=> 3-Phosphonooxypyruvate. O-Phospho-L-serine + 2-Oxoglutarate <=> 3-Phosphonooxypyruvate + L-Glutamate (R04173, EC 2.6.1.52). Catalysed by phosphoserine aminotransferase: IDM49_02150.
  3-Phosphonooxypyruvate <=> 3-Phospho-D-glycerate. 3-Phospho-D-glycerate + NAD+ <=> 3-Phosphonooxypyruvate + NADH + H+ (R01513, EC 1.1.1.95). Catalysed by D-3-phosphoglycerate dehydrogenase / 2-oxoglutarate reductase: IDM49_04875.
  O-Phospho-L-serine => L-Cysteine. O-Phospho-L-serine + Hydrogen sulfide <=> L-Cysteine + Orthophosphate (R07274, EC 2.5.1.47). Catalysed by cysteine synthase: cysK.
  (2R)-3-Sulfolactate <=> 3-Sulfopyruvate. (2R)-3-Sulfolactate + NAD+ <=> 3-Sulfopyruvate + NADH + H+ (R07136, EC 1.1.1.37). Catalysed by malate dehydrogenase: IDM49_07340.

[Modules complete in this genome]
  Cysteine biosynthesis, serine => cysteine (M00021)
  Methionine biosynthesis, aspartate => homoserine => methionine (M00017)
